Pathway: Arginine biosynthesis - Campylobacter upsaliensis
KEGG pathway cux00220
Organism: Campylobacter upsaliensis (Prokaryotes > Bacteria > Campylobacterota > Campylobacter)
Derived from the reference map by orthology, which does not show that the pathway is active here.
Class: Metabolism > Amino acid metabolism

Arginine biosynthesis, ornithine => arginine (module M00844, complete in this genome)
1) Carbamoyl phosphate + L-Ornithine => L-Citrulline. Carbamoyl phosphate + L-Ornithine <=> Orthophosphate + L-Citrulline (R01398, EC 2.1.3.3). Catalysed by ornithine carbamoyltransferase: argF (CUP3940_0292).
2) L-Citrulline + L-Aspartate => N-(L-Arginino)succinate. ATP + L-Citrulline + L-Aspartate <=> AMP + Diphosphate + N-(L-Arginino)succinate (R01954, EC 6.3.4.5). Catalysed by argininosuccinate synthase: argG (CUP3940_0845).
3) N-(L-Arginino)succinate => L-Arginine + Fumarate. N-(L-Arginino)succinate <=> Fumarate + L-Arginine (R01086, EC 4.3.2.1). Catalysed by argininosuccinate lyase: argH (CUP3940_0518).

Arginine biosynthesis, glutamate => acetylcitrulline => arginine (module M00845, partly present)
1) L-Glutamate => N-Acetyl-L-glutamate. Acetyl-CoA + L-Glutamate <=> CoA + N-Acetyl-L-glutamate (R00259, EC 2.3.1.1). Catalysed by N-acetylglutamate synthase: argO (CUP3940_1623).
2) N-Acetyl-L-glutamate => N-Acetyl-L-glutamate 5-phosphate. ATP + N-Acetyl-L-glutamate <=> ADP + N-Acetyl-L-glutamate 5-phosphate (R02649, EC 2.7.2.8). Catalysed by acetylglutamate kinase: argB (CUP3940_1622).
3) N-Acetyl-L-glutamate 5-phosphate => N-Acetyl-L-glutamate 5-semialdehyde. N-Acetyl-L-glutamate 5-semialdehyde + Orthophosphate + NADP+ <=> N-Acetyl-L-glutamate 5-phosphate + NADPH + H+ (R03443, EC 1.2.1.38). Catalysed by N-acetyl-gamma-glutamyl-phosphate reductase: argC (CUP3940_1624).
4) N-Acetyl-L-glutamate 5-semialdehyde => N-Acetylornithine. N-Acetylornithine + 2-Oxoglutarate <=> N-Acetyl-L-glutamate 5-semialdehyde + L-Glutamate (R02283, EC 2.6.1.11). Catalysed by acetylornithine/N-succinyldiaminopimelate aminotransferase: argD (CUP3940_1621).
5) N-Acetylornithine + Carbamoyl phosphate => N-Acetyl-L-citrulline. Reaction R07245. No gene is listed for this step.
6) N-Acetyl-L-citrulline => L-Citrulline. Reaction R09107. No gene is listed for this step.
7) L-Citrulline + L-Aspartate => N-(L-Arginino)succinate. Reaction R01954 (argG), as in step 2 of module M00844.
8) N-(L-Arginino)succinate => L-Arginine + Fumarate. Reaction R01086 (argH), as in step 3 of module M00844.

Ornithine-ammonia cycle (module M00978, partly present)
1) Ammonia => L-Glutamine. ATP + L-Glutamate + Ammonia <=> ADP + Orthophosphate + L-Glutamine (R00253, EC 6.3.1.2). Catalysed by glutamine synthetase: glnA (CUP3940_0958).
2) L-Glutamine => Carbamoyl phosphate. 2 ATP + L-Glutamine + HCO3- + H2O <=> 2 ADP + Orthophosphate + L-Glutamate + Carbamoyl phosphate (R00575, EC 6.3.5.5). Catalysed by carbamoyl-phosphate synthase large subunit: carB (CUP3940_0220); carbamoyl-phosphate synthase small subunit: carA (CUP3940_0137).
3) Carbamoyl phosphate => L-Citrulline. Reaction R01398 (argF), as in step 1 of module M00844.
4) L-Citrulline => N-(L-Arginino)succinate. Reaction R01954 (argG), as in step 2 of module M00844.
5) N-(L-Arginino)succinate => L-Arginine. Reaction R01086 (argH), as in step 3 of module M00844.
6) L-Arginine => CO2 + Ammonia. Reaction R13308. No gene is listed for this step.

Further reactions
  L-Glutamine => Ammonia. L-Glutamine + H2O <=> L-Glutamate + Ammonia (R00256, EC 3.5.1.2, 6.3.5.5). Catalysed by carbamoyl-phosphate synthase large subunit: carB; carbamoyl-phosphate synthase small subunit: carA; phosphoribosylformylglycinamidine synthase subunit PurQ / glutaminase: purQ (CUP3940_0275).
  2-Oxoglutarate => L-Glutamate. L-Aspartate + 2-Oxoglutarate <=> Oxaloacetate + L-Glutamate (R00355, EC 2.6.1.1). Catalysed by aspartate aminotransferase: aspB (CUP3940_0642).

Compounds on the reference map, across all species
CO2; Ammonia; L-Glutamate; 2-Oxoglutarate; L-Aspartate; L-Arginine; L-Glutamine; L-Ornithine; Urea; Fumarate; Carbamoyl phosphate; L-Citrulline; N-Acetylornithine; N-Acetyl-L-glutamate; Urea-1-carboxylate; N-Acetyl-L-glutamate 5-semialdehyde; N-(L-Arginino)succinate; N-Acetyl-L-glutamate 5-phosphate; N-Acetyl-L-citrulline; LysW-L-glutamate; LysW-L-glutamyl 5-phosphate; LysW-L-glutamate 5-semialdehyde; LysW-L-ornithine

Modules complete in this genome
  Arginine biosynthesis, ornithine => arginine (M00844)

Related pathways
  Citrate cycle (TCA cycle); Pyrimidine metabolism; Alanine, aspartate and glutamate metabolism; Arginine and proline metabolism; D-Amino acid metabolism; Nitrogen metabolism
